Organism: Calotropis gigantea
Source: CgiganteaCyc enzyme list, placed on PMN pathways by enzyme name (computationally predicted pathway/genome database)

Reactions in order:
1. ATP + β-D-fructofuranose 6-phosphate => H+ + ADP + β-D-fructofuranose 1,6-bisphosphate (EC 2.7.1.11)
   enzyme: 6-phosphofructokinase, encoded by CAL_G000975, CAL_G008909, CAL_G013151, CAL_G010527, CAL_G006591, CAL_G002227, CAL_G018291, CAL_G007805
2. β-D-fructofuranose 6-phosphate + diphosphate => H+ + phosphate + β-D-fructofuranose 1,6-bisphosphate (EC 2.7.1.90)
   enzyme: diphosphate:fructose-6-phosphate 1-phosphotransferase, encoded by CAL_G003521, CAL_G009036, CAL_G002958, CAL_G010446
3. β-D-fructofuranose 1,6-bisphosphate <=> glycerone phosphate + D-glyceraldehyde 3-phosphate (EC 4.1.2.13)
   enzyme: fructose-bisphosphate aldolase, encoded by CAL_G005740, CAL_G003460, CAL_G000011, CAL_G001281, CAL_G010057
   follows step 1
4. glycerone phosphate <=> D-glyceraldehyde 3-phosphate (EC 5.3.1.1)
   enzyme: triose-phosphate isomerase, encoded by CAL_G003005, CAL_G006345, CAL_G012795
5. D-glyceraldehyde 3-phosphate + phosphate + NAD+ <=> H+ + 3-phospho-D-glyceroyl phosphate + NADH (EC 1.2.1.12)
   enzyme: glyceraldehyde-3-phosphate dehydrogenase, encoded by CAL_G004084, CAL_G010421, CAL_G017603, CAL_G008188, CAL_G010254, CAL_G010420, CAL_G006117
   follows step 3
6. 3-phospho-D-glyceroyl phosphate + ADP <=> 3-phospho-D-glycerate + ATP (EC 2.7.2.3)
   enzyme: phosphoglycerate kinase, encoded by CAL_G006108, CAL_G000117, CAL_G006109
7. D-glyceraldehyde 3-phosphate + NADP+ + H2O => 2 H+ + 3-phospho-D-glycerate + NADPH (EC 1.2.1.9)
   enzyme: NADP-dependent glyceraldehyde-3-phosphate dehydrogenase, encoded by CAL_G013654
   follows step 4
8. 3-phospho-D-glycerate <=> 2-phospho-D-glycerate (EC 5.4.2.12)
   enzyme: 2,3-bisphosphoglycerate-independent phosphoglycerate mutase, encoded by CAL_G001547, CAL_G014523
   follows step 6
9. 2-phospho-D-glycerate <=> phosphoenolpyruvate + H2O (EC 4.2.1.11)
   enzyme: enolase, encoded by CAL_G005211, CAL_G004461, CAL_G000023
10. H+ + phosphoenolpyruvate + ADP => pyruvate + ATP (EC 2.7.1.40)
   enzyme: pyruvate kinase, encoded by CAL_G010589, CAL_G000036, CAL_G012720, CAL_G011619, CAL_G019202, CAL_G009944, CAL_G003573, CAL_G008423, CAL_G011537
11. coenzyme A + a [pyruvate dehydrogenase E2 protein] N6-S-acetyldihydrolipoyl-L-lysine => acetyl-CoA + a [pyruvate dehydrogenase E2 protein] N6-dihydrolipoyl-L-lysine (EC 2.3.1.12)
   enzyme: lipoate acetyltransferase, encoded by CAL_G010591, CAL_G001892, CAL_G017050, CAL_G018252
   follows step 13
12. a [pyruvate dehydrogenase E2 protein] N6-dihydrolipoyl-L-lysine + NAD+ => a [pyruvate dehydrogenase E2 protein] N6-lipoyl-L-lysine + NADH + H+ (EC 1.8.1.4)
   enzyme: dihydrolipoamide dehydrogenase, encoded by CAL_G008821, CAL_G008822, CAL_G011816, CAL_G017428
13. pyruvate + a [pyruvate dehydrogenase E2 protein] N6-lipoyl-L-lysine + H+ => a [pyruvate dehydrogenase E2 protein] N6-S-acetyldihydrolipoyl-L-lysine + CO2 (EC 1.2.4.1)
   enzyme: pyruvate:[dihydrolipoyllysine-residue acetyltransferase]-lipoyllysine 2-oxidoreductase, encoded by CAL_G004177, CAL_G015647, CAL_G014652, CAL_G019281, CAL_G003844, CAL_G003473
14. fumarate + H2O <=> (S)-malate (EC 4.2.1.2)
   enzyme: fumarase C, encoded by CAL_G004557
   follows step 22
15. (S)-malate + NAD+ <=> oxaloacetate + NADH + H+ (EC 1.1.1.37)
   enzyme: malate dehydrogenase, encoded by CAL_G000665, CAL_G006409, CAL_G012341, CAL_G007110, CAL_G010153, CAL_G014110, CAL_G005998, CAL_G015683, CAL_G006579, CAL_G010617
16. acetyl-CoA + H2O + oxaloacetate => citrate + coenzyme A + H+ (EC 2.3.3.3, 2.3.3.16, 2.3.3.1)
   enzyme: citrate synthase, encoded by CAL_G014758, CAL_G015894, CAL_G009092
17. citrate <=> cis-aconitate + H2O (EC 4.2.1.3)
   enzyme: aconitase, encoded by CAL_G013847, CAL_G017009
18. cis-aconitate + H2O <=> D-threo-isocitrate (EC 4.2.1.3)
   enzyme: aconitase, encoded by CAL_G013847, CAL_G017009
19. NAD+ + D-threo-isocitrate => 2-oxoglutarate + NADH + CO2 (EC 1.1.1.286, 1.1.1.41)
   enzyme: isocitrate dehydrogenase, encoded by CAL_G001972, CAL_G009117, CAL_G000137, CAL_G010486, CAL_G007957, CAL_G009694
20. 2-oxoglutarate + coenzyme A + NAD+ => succinyl-CoA + CO2 + NADH (EC 1.2.1.105)
   no enzyme is linked to this step in the database
21. succinyl-CoA + ADP + phosphate <=> succinate + coenzyme A + ATP (EC 6.2.1.5)
   enzyme: succinyl-CoA synthetase, encoded by CAL_G019178, CAL_G009367
22. an electron-transfer quinone + succinate [in] <=> an electron-transfer quinol + fumarate [in] (EC 1.3.5.1; location: inner membrane (sensu Gram-negative Bacteria))
   enzyme: succinate dehydrogenase, encoded by CAL_G007333, CAL_G013012, CAL_G012135, CAL_G005834, CAL_G007635, CAL_G010236

Genes (89): CAL_G000975, CAL_G008909, CAL_G013151, CAL_G010527, CAL_G006591, CAL_G002227, CAL_G018291, CAL_G007805, CAL_G003521, CAL_G009036, CAL_G002958, CAL_G010446, CAL_G005740, CAL_G003460, CAL_G000011, CAL_G001281, CAL_G010057, CAL_G003005, CAL_G006345, CAL_G012795, CAL_G004084, CAL_G010421, CAL_G017603, CAL_G008188, CAL_G010254, CAL_G010420, CAL_G006117, CAL_G006108, CAL_G000117, CAL_G006109, CAL_G013654, CAL_G001547, CAL_G014523, CAL_G005211, CAL_G004461, CAL_G000023, CAL_G010589, CAL_G000036, CAL_G012720, CAL_G011619, CAL_G019202, CAL_G009944, CAL_G003573, CAL_G008423, CAL_G011537, CAL_G010591, CAL_G001892, CAL_G017050, CAL_G018252, CAL_G008821, CAL_G008822, CAL_G011816, CAL_G017428, CAL_G004177, CAL_G015647, CAL_G014652, CAL_G019281, CAL_G003844, CAL_G003473, CAL_G004557, CAL_G000665, CAL_G006409, CAL_G012341, CAL_G007110, CAL_G010153, CAL_G014110, CAL_G005998, CAL_G015683, CAL_G006579, CAL_G010617, CAL_G014758, CAL_G015894, CAL_G009092, CAL_G013847, CAL_G017009, CAL_G001972, CAL_G009117, CAL_G000137, CAL_G010486, CAL_G007957, CAL_G009694, CAL_G019178, CAL_G009367, CAL_G007333, CAL_G013012, CAL_G012135, CAL_G005834, CAL_G007635, CAL_G010236

The pathway described above is: superpathway of cytosolic glycolysis (plants), pyruvate dehydrogenase and TCA cycle

Identifier: PWY-5464
Pathway class: Generation of Precursor Metabolites and Energy
Sub-pathways: TCA cycle II (plants and fungi); glycolysis IV (plant cytosol); pyruvate decarboxylation to acetyl CoA
Linked pathways: β-D-fructofuranose 6-phosphate -> sucrose degradation III (sucrose invertase)
Expected taxonomic range: Viridiplantae
Evidence in the reference record: author statement, experimental
References: PMID 16798850

Summary (from the reference record of this pathway):
The glycolysis pathway represented here is also known as the 'Embden-Meyerhof-Parnas pathway'. First identified in yeast cells and mammalian tissue, it is now also seen as the 'central' metabolic pathway in plants, and can be found, if at least in part, in all organisms. Glycolysis has evolved as a catabolic anaerobic pathway that fulfills two essential functions: i) it oxidizes hexoses to generate ATP, reductants and pyruvate, and ii) it is an amphibolic pathway (pathway that involves both catabolism and anabolism) because it can reversibly produce hexoses from various low-molecular weight molecules. The ultimate purpose of the pathway is to convert carbon in its reduced form in storage carbohydrates (e.g. glycogen, starch and simpler carbohydrates such as sucrose, D-glucose and D-galactose). In plants, glycolysis is the predominant pathway fueling respiration (see TCA cycle) because, unlike animal mitochondria, plant mitochondria rarely respire fatty acids. In plants, this pathway occurs in two different subcellular locations: the cytosol and plastids, which are the sites of sucrose degradation III and starch degradation II, respectively. Whereas the plastidic glycolysis pathway (see glycolysis I) is identical to the conventional microbial glycolysis, the cytosolic pathway (i.e. this pathway) is slightly modified. These pathways can interact with one another though the action of highly selective transporters present in the inner plastid envelope. In chloroplasts in the dark, as well as in plastids of non-photosynthetic tissues, the primary function of glycolysis I is the degradation of starch to generate carbon skeletons, reductants and ATP for anabolic pathways such as that of fatty acid biosynthesis initiation I via acetyl-CoA biosynthesis (from pyruvate). In the cytosol, the same products are generated from the degradation of sucrose. The pathway starts with β-D-glucose-6-phosphate, which is made available from a variety of sources (in the plant plastids, it results from starch degradation II). The first committed step of glycolysis is the reversible conversion of β-D-glucose-6-phosphate into D-fructose-6-phosphate by an hexose phosphate isomerase, which changes the pyranose configuration of glucose into the furanose configuration of fructose. The second step is catalyzed by a phosphofructokinase in the presence of ATP; this step is irreversible (in the cytosol of plants, see sucrose degradation III, an alternative enzyme uses diphosphate instead of ATP). The third step is catalyzed by an aldolase which cleaves fructose-1,6-bisphosphate into interconvertable (they are keto-enol tautomers) two three-carbon fragments: D-glyceraldehyde-3-phosphate and dihydroxyacetone phosphate. The interconversion of these tautomers is facilitated by a triose phosphate isomerase. The following reaction, which adds one phosphate residue to D-glyceraldehyde-3-phosphate to form 1,3-bisphospho-D-glycerate, is freely reversible and requires NAD+ and phosphate. The next step releases one molecule of ATP during the conversion of 1,3-bisphospho-D-glycerate into 3-phospho-D-glycerate by a Mg2+-dependent glyceraldehyde-3-phosphate kinase. The next step requires little energy change and leads to the reversible transfer of a phosphate group from the 3- to the 2-hydroxyl group of glycerate, leading to the formation of 2-phospho-D-glycerate. The removal of a molecule of water by an enolase in the presence of Mg2+ converts 2-phospho-D-glycerate into phosphoenolpyruvate. The final step of glycolysis involves the ketolization of phosphoenolpyruvate to pyruvate by a pyruvate kinase, leading to the release of a molecule of ATP. In the cytosol, there are two alternative reactions to the plastidic pathway: EC 2.7.1.90 and EC 1.2.1.9. The former represents an alternative to EC 2.7.1.11; this reaction utilizes diphosphate rather than ATP to convert D-fructose-6-phosphate to fructose-1,6-bisphosphate. The plant cytosol lacks soluble inorganic alkaline pyrophosphatases (PPiases) and, consequently, contains higher concentrations of diphosphate (up to 0.3 mM ). It has been proposed that the utilization of pyrophosphate rather than that of ATP in glycolysis is favored under nutritional Pi deprivation or oxygen deficiency [PMID 15012287]. The latter reaction, EC 1.2.1.9, provides a bypass between D-glyceraldehyde-3-phosphate and 3-phospho-D-glycerate, which allows for their conversion without phosphorylation by a non-phosphorylating glyceraldehyde 3-P dehydrogenase [PMID 15012287, 16927206]. This reaction produces NADPH but not ATP. The overall process, which requires the initial investment of one molecule of ATP to produce fructose-1,6-bisphosphate, yields four molecules of ATP and two molecules of NADH for every molecule of hexose fed to the system. The fate of the final product of glycolysis, pyruvate, depends on the state of the oxygen supply and can be consumed, for example, by the TCA cycle via the formation acetyl-CoA in aerobic conditions, or degraded to ethanol or lactate under anaerobic conditions (see sucrose degradation to ethanol and lactate (anaerobic)).
